Pathway: Glycerophospholipid metabolism - Pectobacterium carotovorum subsp. carotovorum PCC21
KEGG pathway pcc00564
Organism: Pectobacterium carotovorum subsp. carotovorum PCC21 (Prokaryotes > Bacteria > Enterobacteria > Pectobacterium)
Derived from the reference map by orthology, which does not show that the pathway is active here.
Class: Metabolism > Lipid metabolism

## Phosphatidylethanolamine (PE) biosynthesis, PA => PS => PE (module M00093, complete in this genome)
1) Phosphatidate => CDP-diacylglycerol. CTP + Phosphatidate <=> Diphosphate + CDP-diacylglycerol (R01799, EC 2.7.7.41). Catalysed by phosphatidate cytidylyltransferase: PCC21_009800.
2) CDP-diacylglycerol => Phosphatidylserine. CDP-diacylglycerol + L-Serine <=> CMP + Phosphatidylserine (R01800, EC 2.7.8.8). Catalysed by CDP-diacylglycerol---serine O-phosphatidyltransferase: PCC21_033390.
3) Phosphatidylserine => Phosphatidylethanolamine. Phosphatidylserine <=> Phosphatidylethanolamine + CO2 (R02055, EC 4.1.1.65). Catalysed by phosphatidylserine decarboxylase: PCC21_037430.

## Further reactions
1,2-Diacyl-sn-glycerol => Phosphatidate. ATP + 1,2-Diacyl-sn-glycerol <=> ADP + Phosphatidate (R02240, EC 2.7.1.107). Catalysed by diacylglycerol kinase (ATP): PCC21_005310.
Phosphatidylcholine => 1-Acyl-sn-glycero-3-phosphocholine. Phosphatidylcholine + H2O <=> 1-Acyl-sn-glycero-3-phosphocholine + Fatty acid (R01315, EC 3.1.1.4). Catalysed by phospholipase A1/A2: PCC21_039510.
Phosphatidylcholine => 2-Acyl-sn-glycero-3-phosphocholine. Phosphatidylcholine + H2O <=> 2-Acyl-sn-glycero-3-phosphocholine + Fatty acid (R01316, EC 3.1.1.32). Catalysed by phospholipase A1/A2: PCC21_039510.
sn-Glycero-3-phosphocholine => sn-Glycerol 3-phosphate + Choline. sn-Glycero-3-phosphocholine + H2O <=> Choline + sn-Glycerol 3-phosphate (R01030, EC 3.1.4.46). Catalysed by glycerophosphoryl diester phosphodiesterase: PCC21_019420, PCC21_033640, PCC21_039450, PCC21_040820.
sn-Glycerol 3-phosphate <=> Glycerone phosphate. sn-Glycerol 3-phosphate + NAD+ <=> Glycerone phosphate + NADH + H+ (R00842, EC 1.1.1.94). Catalysed by glycerol-3-phosphate dehydrogenase (NAD(P)+): PCC21_001620.
1-Acyl-sn-glycerol 3-phosphate => Phosphatidate. Phosphatidate + CoA <=> 1-Acyl-sn-glycerol 3-phosphate + Acyl-CoA (R02241, EC 2.3.1.51). Catalysed by 1-acyl-sn-glycerol-3-phosphate acyltransferase: PCC21_003470.
sn-Glycerol 3-phosphate <=> Glycerone phosphate. sn-Glycerol 3-phosphate + NADP+ <=> Glycerone phosphate + NADPH + H+ (R00844, EC 1.1.1.94). Catalysed by glycerol-3-phosphate dehydrogenase (NAD(P)+): PCC21_001620.
sn-Glycerol 3-phosphate <=> Glycerone phosphate. sn-Glycerol 3-phosphate + FAD <=> Glycerone phosphate + FADH2 (R00848, EC 1.1.5.3). Catalysed by glycerol-3-phosphate dehydrogenase: PCC21_039240, PCC21_039410; glycerol-3-phosphate dehydrogenase subunit B: PCC21_039400; glycerol-3-phosphate dehydrogenase subunit C: PCC21_039390.
sn-Glycerol 3-phosphate => 1-Acyl-sn-glycerol 3-phosphate. sn-Glycerol 3-phosphate + Acyl-CoA <=> 1-Acyl-sn-glycerol 3-phosphate + CoA (R00851, EC 2.3.1.15). Catalysed by glycerol-3-phosphate O-acyltransferase: PCC21_005300.
sn-Glycerol 3-phosphate => 1-Acyl-sn-glycerol 3-phosphate. Acyl phosphate + sn-Glycerol 3-phosphate <=> 1-Acyl-sn-glycerol 3-phosphate + Orthophosphate (R12241, EC 2.3.1.275). Catalysed by acyl phosphate:glycerol-3-phosphate acyltransferase: PCC21_034170.
Phosphatidylserine => 2-Acyl-sn-glycero-3-phosphoserine. Phosphatidylserine + H2O <=> 2-Acyl-sn-glycero-3-phosphoserine + Fatty acid (R04034, EC 3.1.1.32). Catalysed by phospholipase A1/A2: PCC21_039510.
Phosphatidylethanolamine => 1-Acyl-sn-glycero-3-phosphoethanolamine. Phosphatidylethanolamine + H2O <=> 1-Acyl-sn-glycero-3-phosphoethanolamine + Fatty acid (R02053, EC 3.1.1.4). Catalysed by phospholipase A1/A2: PCC21_039510.
sn-Glycero-3-phosphoethanolamine => Ethanolamine + sn-Glycerol 3-phosphate. sn-Glycero-3-phosphoethanolamine + H2O <=> Ethanolamine + sn-Glycerol 3-phosphate (R01470, EC 3.1.4.46). Catalysed by glycerophosphoryl diester phosphodiesterase: PCC21_019420, PCC21_033640, PCC21_039450, PCC21_040820.
Phosphatidylethanolamine => 2-Acyl-sn-glycero-3-phosphoethanolamine. Phosphatidylethanolamine + H2O <=> 2-Acyl-sn-glycero-3-phosphoethanolamine + Fatty acid (R02054, EC 3.1.1.32). Catalysed by phospholipase A1/A2: PCC21_039510.
2-Acyl-sn-glycero-3-phosphoethanolamine => Phosphatidylethanolamine. Acyl-[acyl-carrier protein] + 2-Acyl-sn-glycero-3-phosphoethanolamine <=> Acyl-carrier protein + Phosphatidylethanolamine (R04864, EC 2.3.1.40). Catalysed by acyl-[acyl-carrier-protein]-phospholipid O-acyltransferase / long-chain-fatty-acid--[acyl-carrier-protein] ligase: PCC21_034660.
CDP-diacylglycerol => Phosphatidate. CDP-diacylglycerol + H2O <=> CMP + Phosphatidate (R01797, EC 3.6.1.26). Catalysed by CDP-diacylglycerol pyrophosphatase: PCC21_014520.
CDP-diacylglycerol => Phosphatidylglycerophosphate. CDP-diacylglycerol + sn-Glycerol 3-phosphate <=> CMP + Phosphatidylglycerophosphate (R01801, EC 2.7.8.5). Catalysed by CDP-diacylglycerol---glycerol-3-phosphate 3-phosphatidyltransferase: PCC21_027330.
Phosphatidylglycerophosphate => Phosphatidylglycerol. Phosphatidylglycerophosphate + H2O <=> Phosphatidylglycerol + Orthophosphate (R02029, EC 3.1.3.27). Catalysed by phosphatidylglycerophosphatase A: PCC21_010620; phosphatidylglycerophosphatase B: PCC21_024750; phosphatidylglycerophosphatase C: PCC21_030930.
Phosphatidylglycerol => Cardiolipin. 2 Phosphatidylglycerol <=> Cardiolipin + Glycerol (R07390, EC 2.7.8.-). Catalysed by cardiolipin synthase A/B: PCC21_020510.

## Other genes on the map
PCC21_039470: lysophospholipase L2 [K01048; EC 3.1.1.5]

## Compounds on the reference map, across all species
Acyl-CoA; L-Serine; Acetaldehyde; sn-Glycerol 3-phosphate; Glycerone phosphate; Choline; Phosphatidylcholine; Ethanolamine; CDP-diacylglycerol; CDP-choline; Phosphatidylglycerol; Ethanolamine phosphate; Phosphatidylethanolamine; Phosphatidate; CDP-glycerol; CDP-ethanolamine; Choline phosphate; sn-Glycerol 1-phosphate; 1,2-Diacyl-sn-glycerol; sn-Glycero-3-phosphocholine; 1-Acyl-sn-glycerol 3-phosphate; 1-Phosphatidyl-D-myo-inositol; N-Methylethanolamine phosphate; sn-Glycero-3-phosphoethanolamine; Phosphatidyl-N-methylethanolamine; Acetylcholine; Phosphatidylserine; Acylglycerone phosphate; 1-Acylglycerophosphoinositol; L-Serine-phosphoethanolamine; Phosphatidylglycerophosphate; 2-Acyl-sn-glycerol 3-phosphate; 1-Acyl-sn-glycero-3-phosphocholine; 2-Acyl-sn-glycero-3-phosphocholine; Phosphatidyl-N-dimethylethanolamine; 1-Acyl-sn-glycero-3-phosphoethanolamine; 3-(O-Geranylgeranyl)-sn-glycerol 1-phosphate; 2,3-Bis-(O-geranylgeranyl)-sn-glycerol 1-phosphate; 2-Acyl-sn-glycero-3-phosphoethanolamine; 2-Acyl-sn-glycero-3-phosphoserine; Aminoacyl-phosphatidylglycerol; Cardiolipin; Triethanolamine; Diethanolamine; Phosphodimethylethanolamine; CDP-2,3-bis-(O-geranylgeranyl)-sn-glycerol; 1-Acyl-sn-glycero-3-phosphoserine; 1-Acyl-sn-glycero-3-phosphoglycerol; Monolysocardiolipin; Diacylglycerylhomoserine; Diacylglyceryl-N,N,N-trimethylhomoserine; 2,3-Bis-(O-geranylgeranyl)-sn-glycero-1-phospho-L-serine; 2,3-Bis-(O-phytanyl)-sn-glycerol 1-phosphate; Heptaprenylglyceryl phosphate; Heptaprenylglycerol; Diacetylheptaprenylglycerol

## Modules complete in this genome
Phosphatidylethanolamine (PE) biosynthesis, PA => PS => PE (M00093)

## Related pathways
Glycolysis / Gluconeogenesis; Glycine, serine and threonine metabolism; Glycerolipid metabolism; Inositol phosphate metabolism; Ether lipid metabolism; Pyruvate metabolism
